# Photosynthesis > photophosphorylation > cytochrome b6/f complex > assembly > CCS cytochrome f/c6 maturation system (system II) > assembly factor (Ccs1/CcsB)

Organism: Quercus lobata
Source: MapMan bin assignment (PLAZA 5.0)

Genes assigned to this bin (4):
QL07p047677, QL07p047674, LOC115968535, QL11p041571

Identifier: 1.1.2.9.2.2
Parent bin: Photosynthesis > photophosphorylation > cytochrome b6/f complex > assembly > CCS cytochrome f/c6 maturation system (system II)
